MapMan bin: Cytoskeleton organisation > microtubular network > microtubule Tubulin heterodimer formation > CCT-interacting tubulin folding cofactor (PLP3)
Species: Ananas comosus
Database: MapMan bin assignment (PLAZA 5.0)
Identifier: 20.1.2.3
Parent bin: Cytoskeleton organisation > microtubular network > microtubule Tubulin heterodimer formation

Genes assigned to this bin (1):
- Aco000171
